KBase model GCF_000025505.1: Cysteine and methionine metabolism
Organism: Ferroglobus placidus DSM 10642
11 reactions and 8 genes.
The model file names no subsystems; reactions are grouped by the subsystem or pathway that their identifiers have in BiGG, VMH, KEGG or MetaCyc, so a group may be only a fragment of its pathway.

1. S-Adenosyl-L-homocysteine hydrolase (rxn00141_c0), EC 3.3.1.1
   H2O + S-Adenosyl-homocysteine <-> Homocysteine + Adenosine  (cytosol)
   Genes: FERP_RS10805

2. 5-Methyltetrahydropteroyltri-L-glutamate:L-homocysteine S-methyltransferase (rxn03052_c0), EC 2.1.1.14
   Homocysteine + 5-Methyltetrahydropteroyltri-L-glutamate <-> L-Methionine + Tetrahydropteroyltri-L-glutamate  (cytosol)
   Genes: FERP_RS08670

3. ATP:L-methionine S-adenosyltransferase (rxn00126_c0), EC 2.5.1.6
   H2O + ATP + L-Methionine -> Phosphate + PPi + S-Adenosyl-L-methionine + H+  (cytosol)
   Genes: FERP_RS05265

4. S-adenosyl-L-methionine carboxy-lyase [(5-deoxy-5-adenosyl)(3-aminopropyl)methylsulfonium-forming] (rxn00127_c0), EC 4.1.1.50
   S-Adenosyl-L-methionine + H+ -> CO2 + S-Adenosylmethioninamine  (cytosol)
   Genes: speD [FERP_RS09435]

5. S-Adenosylmethioninamine:putrescine 3-aminopropyltransferase (rxn01406_c0), EC 2.5.1.16
   Putrescine + S-Adenosylmethioninamine -> H+ + 5-Methylthioadenosine + Spermidine  (cytosol)
   Genes: speE [FERP_RS01555]

6. S-methyl-5'-thioadenosine:phosphate S-methyl-5-thio-alpha-D-ribosyl-transferase (rxn01022_c0), EC 2.4.2.28
   Phosphate + 5-Methylthioadenosine <-> Adenine + methylthioribose-1-phosphate  (cytosol)
   Genes: mtnP [FERP_RS12655]

7. 5-Methylthio-5-deoxy-D-ribose-1-phosphate ketol-isomerase (rxn03057_c0), EC 5.3.1.23
   methylthioribose-1-phosphate <-> methylthioribulose-1-phosphate  (cytosol)
   Genes: FERP_RS06650

8. 5-Methyltetrahydrofolate:L-homocysteine S-methyltransferase (rxn00693_c0), EC 2.1.1.13
   Homocysteine + 5-Methyltetrahydrofolate <-> L-Methionine + Tetrahydrofolate  (cytosol)
   Genes: FERP_RS08755

9. L-Cysteine hydrogen-sulfide-lyase (deaminating; pyruvate-forming) (rxn00566_c0), EC 4.1.99.1, 4.4.1.1, 4.4.1.28
   NH3 + Pyruvate + H+ + H2S -> H2O + L-Cysteine  (cytosol)

10. Acetyl-CoA:L-homoserine O-acetyltransferase (rxn01303_c0), EC 2.3.1.31
   Acetyl-CoA + L-Homoserine -> CoA + O-Acetyl-L-homoserine  (cytosol)

11. O-acetyl-L-homoserine:hydrogen sulfide S-(3-amino-3-carboxypropyl)transferase (rxn00952_c0), EC 2.5.1.49, 4.2.99.10
   H2S + O-Acetyl-L-homoserine -> Acetate + Homocysteine  (cytosol)

Genes: FERP_RS06650, mtnP, FERP_RS08670, FERP_RS05265, FERP_RS08755, speE, FERP_RS10805, speD